Organism: Colletotrichum plurivorum. Proteins placed by automatic annotation (unreviewed entries).

Member. Genes: CPLU01_08619 (A0A8H6KC01)
  ATP + H2O = ADP + phosphate + H(+) [RHEA:13065]
Other members. Genes: MEF1 (CPLU01_07025, A0A8H6NEV3)

Pathway: polypeptide chain elongation (protein biosynthesis) in Colletotrichum plurivorum.
